mTOR signaling pathway - Tachysurus fulvidraco (yellow catfish)
KEGG pathway tfd04150
Organism: Tachysurus fulvidraco (yellow catfish) (Eukaryotes > Animals > Fishes > Siluriformes)
Derived from the reference map by orthology, which does not show that the pathway is active here.
Class: Environmental Information Processing > Signal transduction

## Interactions and regulation (reference wiring, genes placed by orthology)
* L-Leucine inhibits sesn2.
* sesn2 inhibits mios group (mios, seh1l, wdr24, wdr59, sec13).
* mios group inhibits depdc5/nprl2/nprl3.
* depdc5/nprl2/nprl3 inhibits rraga.
* rraga binds rragca/rragd/rragcb.
* L-Arginine inhibits castor1.
* castor1 inhibits mios group.
* castor1 binds castor2.
* slc7a5 binds slc3a2b/113635221 [SLC3A2].
* AMP activates prkaa1/prkaa2.
* prkaa1/prkaa2 activates the complex of tsc1b/tsc1a/tsc2 + tbc1d7 by phosphorylation.
* prkaa1/prkaa2 inhibits mtor by phosphorylation.
* The complex of tsc1b/tsc1a/tsc2 + tbc1d7 inhibits rhebl1/rheb.
* rhebl1/rheb activates mtor.
* mtor binds mlst8, telo2, rptor and tti1.
* mtor activates clip1a/113638433 [CLIP1], grb10a/grb10b, lpin1a group (lpin1a, lpin2, zgc:123305, 113657473 [LPIN], 113658632 [LPIN]) and rps6kb1b/113650019 [RPS6KB] by phosphorylation.
* mtor inhibits ulk1a/ulk1b/ulk2 and eif4ebp1 by phosphorylation.
* telo2 binds tti1.
* eif4ebp1 inhibits eif4e1c group (eif4e1c, eif4e2, eif4eb, eif4e1b, eif4ea, eif4e2rs1).
* rps6kb1b/113650019 [RPS6KB] activates eif4ba/113660541 [EIF4B] and rps6 by phosphorylation.
* The complex of stk11 + strada/stradb + cab39l1/cab39l activates prkaa1/prkaa2 by phosphorylation.
* slc38a9 activates lamtor1 group (lamtor1, lamtor2, lamtor3, lamtor4, lamtor5).
* lamtor1 group activates the complex of rraga + rragca/rragd/rragcb.
* The complex of rraga + rragca/rragd/rragcb activates mtor.
* atp6v1ab group (atp6v1ab, atp6v1b2a, atp6v1b2b, atp6v1c1b, atp6v1c1a, atp6v1c2, atp6v1d, atp6v1e1a, atp6v1e1b, atp6v1f, atp6v1g1, atp6v1h) activates lamtor1 group.
* fnip1/fnip2 binds flcn.
* The complex of flcn + fnip1/fnip2 activates the complex of rraga + rragca/rragd/rragcb.
* skp2 inhibits rraga by ubiquitination.
* rnf152 inhibits rraga by ubiquitination.
* wnt1 group (wnt1, wnt2ba, wnt2, wnt2bb, wnt3, wnt4b, wnt4, wnt5b, wnt5a, wnt6a, wnt6b, wnt7bb, wnt7aa, wnt7ba, wnt7ab, wnt8a, wnt8b, wnt9b, wnt9a, wnt10a, wnt10b, wnt11f2, wnt11, wnt16, 113635592 [WNT8]) activates the complex of fzd7b group (fzd7b, fzd7a, fzd2, fzd3a, fzd3b, fzd4, fzd5, fzd8a, fzd6, fzd9b, fzd9a, fzd10) + lrp6/lrp5.
* The complex of fzd7b group + lrp6/lrp5 activates dvl3a group (dvl3a, dvl2, dvl1a, 113640418 [DVL]).
* dvl3a group inhibits gsk3bb/gsk3ba.
* gsk3bb/gsk3ba activates the complex of tsc1b/tsc1a/tsc2 + tbc1d7 by phosphorylation.
* tnfa activates tnfrsf1a/si:ch211-112c15.8.
* tnfrsf1a/si:ch211-112c15.8 activates ikbkb.
* ikbkb inhibits the complex of tsc1b/tsc1a/tsc2 + tbc1d7 by phosphorylation.
* fzd7b group binds lrp6/lrp5.
* ddit4/113639893 [DDIT4] activates the complex of tsc1b/tsc1a/tsc2 + tbc1d7.
* deptor inhibits mtor.
* ptenb/ptena inhibits Phosphatidylinositol-3,4,5-trisphosphate by phosphorylation.
* Phosphatidylinositol-3,4,5-trisphosphate activates pdpk1b/pdpk1a.
* pdpk1b/pdpk1a activates akt2 group (akt2, akt3a, akt1, akt3b) by phosphorylation.
* akt2 group activates chuk.
* akt2 group inhibits akt1s1 and the complex of tsc1b/tsc1a/tsc2 + tbc1d7 by phosphorylation.
* akt1s1 inhibits rptor and mtor.
* chuk activates mtor by phosphorylation.
* mtor binds rictorb.
* mtor activates rhoab group (rhoab, rhoca, rhoac, rhocb, rhoaa, 113637004 [RHOA]), prkcaa group (prkcaa, prkcab, prkcba, prkcbb, prkcg) and sgk2b/sgk1/si:ch211-195b13.1 by phosphorylation.
* rictorb binds mapkap1 and prr5a group (prr5a, prr5l, 113636665 [PRR5], 113645430 [PRR5]).
* igf1/ins activates igf1ra group (igf1ra, igf1rb, insra, insrb).
* igf1ra group activates grb2b/grb2a and irs1.
* grb2b/grb2a activates sos2/sos1.
* sos2/sos1 activates hrasb group (hrasb, hrasa, kras, nras, zgc:55558).
* hrasb group activates braf/raf1b/raf1a.
* braf/raf1b/raf1a activates map2k1/map2k2b/map2k2a by phosphorylation.
* map2k1/map2k2b/map2k2a activates mapk3/mapk1 by phosphorylation.
* mapk3/mapk1 activates rps6kal group (rps6kal, rps6ka1, rps6ka2, rps6ka3b, rps6ka3a) by phosphorylation.
* mapk3/mapk1 inhibits the complex of tsc1b/tsc1a/tsc2 + tbc1d7 by phosphorylation.
* rps6kal group inhibits the complex of tsc1b/tsc1a/tsc2 + tbc1d7 by phosphorylation.
* irs1 activates pik3cb group (pik3cb, pik3ca, pik3cd, pik3r1, pik3r3b, zgc:158659) by phosphorylation.
* pik3cb group activates Phosphatidylinositol-3,4,5-trisphosphate.
* pik3cb group activates mtor by phosphorylation.
* grb10a/grb10b inhibits igf1ra group.
* rps6kb1b/113650019 [RPS6KB] inhibits irs1 by phosphorylation.

## Genes
* wnt2ba (113642681): wingless-type MMTV integration site family, member 2Ba [K00182]
* wnt2 (113652770): protein Wnt-2 [K00182]
* wnt2bb (113655722): wingless-type MMTV integration site family, member 2Bb [K00182]
* wnt3 (113655043): proto-oncogene Wnt-3 [K00312]
* wnt4b (113648132): wingless-type MMTV integration site family, member 4b isoform X1 [K00408]
* wnt4 (113657191): protein Wnt-4a [K00408]
* wnt5b (113635085): protein Wnt-5b [K00444]
* wnt5a (113656255): protein Wnt-5a [K00444]
* wnt6a (113634433): protein Wnt-6 [K00445]
* wnt6b (113644038): protein Wnt-6 [K00445]
* wnt7bb (113639214): protein Wnt-7b isoform X1 [K00572]
* wnt7aa (113641219): wingless-type MMTV integration site family, member 7Aa [K00572]
* wnt7ba (113645645): protein Wnt-7b [K00572]
* wnt7ab (113653779): protein Wnt-7a [K00572]
* wnt8a (113635591): protein Wnt-8a ORF1 isoform X1 [K00714]
* 113635592: protein Wnt-8a ORF2 [K00714]
* wnt8b (113639755): protein Wnt-8b [K00714]
* pik3cb (113637301): phosphatidylinositol 4,5-bisphosphate 3-kinase catalytic subunit beta isoform isoform X1 [K00922; EC 2.7.1.153]
* zgc:158659 (113653046): phosphatidylinositol 4,5-bisphosphate 3-kinase catalytic subunit alpha isoform isoform X1 [K00922; EC 2.7.1.153]
* pik3ca (113657753): phosphatidylinositol 4,5-bisphosphate 3-kinase catalytic subunit alpha isoform isoform X1 [K00922; EC 2.7.1.153]
* pik3cd (113658190): phosphatidylinositol 4,5-bisphosphate 3-kinase catalytic subunit delta isoform [K00922; EC 2.7.1.153]
* wnt9b (113652149): protein Wnt-9b [K01064]
* wnt9a (113657118): protein Wnt-9a [K01064]
* ptenb (113637192): phosphatidylinositol-3,4,5-trisphosphate 3-phosphatase and dual-specificity protein phosphatase PTEN [K01110; EC 3.1.3.16, 3.1.3.48, 3.1.3.67]
* ptena (113662053): phosphatidylinositol-3,4,5-trisphosphate 3-phosphatase and dual-specificity protein phosphatase PTEN [K01110; EC 3.1.3.16, 3.1.3.48, 3.1.3.67]
* wnt10a (113644021): protein Wnt-10a [K01357]
* wnt10b (113658178): protein Wnt-10b [K01357]
* wnt11f2 (113643863): protein Wnt-11 [K01384]
* wnt11 (113650243): protein Wnt-11 [K01384]
* wnt16 (113645565): protein Wnt-16 [K01558]
* atp6v1h (113657432): V-type H+-transporting ATPase subunit H [K02144]
* atp6v1ab (113661674): V-type H+-transporting ATPase subunit A [K02145; EC 7.1.2.2]
* atp6v1b2a (113640487): V-type H+-transporting ATPase subunit B [K02147]
* atp6v1b2b (113640864): V-type H+-transporting ATPase subunit B [K02147]
* atp6v1c1b (113634752): V-type H+-transporting ATPase subunit C [K02148]
* atp6v1c1a (113658467): V-type H+-transporting ATPase subunit C [K02148]
* atp6v1c2 (113659708): V-type H+-transporting ATPase subunit C [K02148]
* atp6v1d (113655691): V-type H+-transporting ATPase subunit D [K02149]
* atp6v1e1a (113636036): V-type H+-transporting ATPase subunit E [K02150]
* atp6v1e1b (113647423): V-type H+-transporting ATPase subunit E [K02150]
* atp6v1f (113645446): V-type H+-transporting ATPase subunit F [K02151]
* atp6v1g1 (113641821): V-type H+-transporting ATPase subunit G [K02152]
* fzd2 (113652255): frizzled 2 [K02235]
* fzd3a (113647045): frizzled 3 [K02329]
* fzd3b (113659788): frizzled 3 [K02329]
* 113640418: segment polarity protein dishevelled [K02353]
* dvl3a (113647118): segment polarity protein dishevelled [K02353]
* dvl2 (113654722): segment polarity protein dishevelled [K02353]
* dvl1a (113658191): segment polarity protein dishevelled [K02353]
* fzd4 (113637942): frizzled-4 [K02354]
* fzd5 (113641003): frizzled 5/8 [K02375]
* fzd8a (113644815): frizzled 5/8 [K02375]
* fzd6 (113660777): frizzled 6 [K02376]
* fzd7b (113651250): frizzled 1/7 [K02432]
* fzd7a (113654541): frizzled 1/7 [K02432]
* pik3r1 (113641408): phosphatidylinositol 3-kinase regulatory subunit alpha isoform X1 [K02649]
* pik3r3b (113647639): phosphoinositide-3-kinase, regulatory subunit 3b (gamma) isoform X2 [K02649]
* prkcaa (113634425): protein kinase C, alpha, a isoform X2 [K02677; EC 2.7.11.13]
* prkcab (113639499): protein kinase C alpha type isoform X1 [K02677; EC 2.7.11.13]
* hrasb (113636822): HRas proto-oncogene, GTPase b [K02833]
* hrasa (113660166): HRas proto-oncogene, GTPase a [K02833]
* fzd9b (113652338): frizzled-9b [K02842]
* fzd9a (113663343): frizzled-9 [K02842]
* fzd10 (125138557): frizzled-10 [K02842]
* rps6 (113641435): 40S ribosomal protein S6 [K02991]
* lrp6 (113647395): low-density lipoprotein receptor-related protein 6 [K03068]
* lrp5 (113651953): low-density lipoprotein receptor-related protein 5 [K03068]
* gsk3bb (113648830): glycogen synthase kinase 3 beta, genome duplicate b isoform X1 [K03083; EC 2.7.11.26]
* gsk3ba (113653100): glycogen synthase kinase-3 beta [K03083; EC 2.7.11.26]
* sos2 (113635277): son of sevenless homolog 2 isoform X1 [K03099]
* sos1 (113646729): son of sevenless homolog 1 isoform X1 [K03099]
* tnfa (113634667): tumor necrosis factor a (TNF superfamily, member 2) [K03156]
* tnfrsf1a (113644877): tumor necrosis factor receptor superfamily member 1A [K03158]
* si:ch211-112c15.8 (113658075): tumor necrosis factor receptor superfamily member 25 isoform X1 [K03158]
* wnt1 (113658271): protein Wnt-1 [K03209]
* eif4ba (113641849): translation initiation factor 4B [K03258]
* 113660541: translation initiation factor 4B [K03258]
* eif4e1c (113639871): translation initiation factor 4E [K03259]
* eif4e2 (113640675): translation initiation factor 4E [K03259]
* eif4eb (113644920): translation initiation factor 4E [K03259]
* eif4e1b (113650872): translation initiation factor 4E [K03259]
* eif4ea (113652953): translation initiation factor 4E [K03259]
* eif4e2rs1 (113653062): translation initiation factor 4E [K03259]
* skp2 (113634912): S-phase kinase-associated protein 2 [K03875]
* grb2b (113639533): growth factor receptor-bound protein 2b [K04364]
* grb2a (113658675): growth factor receptor-bound protein 2a [K04364]
* braf (113645735): serine/threonine-protein kinase B-raf [K04365; EC 2.7.11.1]
* raf1b (113639099): RAF proto-oncogene serine/threonine-protein kinase [K04366; EC 2.7.11.1]
* raf1a (113650909): raf-1 proto-oncogene, serine/threonine kinase a isoform X1 [K04366; EC 2.7.11.1]
* map2k1 (113652659): dual specificity mitogen-activated protein kinase kinase 1 [K04368; EC 2.7.12.2]
* map2k2b (113645293): dual specificity mitogen-activated protein kinase kinase 2b [K04369; EC 2.7.12.2]
* map2k2a (113657741): dual specificity mitogen-activated protein kinase kinase 2a [K04369; EC 2.7.12.2]
* lamtor3 (113645033): ragulator complex protein LAMTOR3 [K04370]
* mapk3 (113652158): mitogen-activated protein kinase 3 isoform X1 [K04371; EC 2.7.11.24]
* mapk1 (113653322): mitogen-activated protein kinase 1 isoform X2 [K04371; EC 2.7.11.24]
* rps6kal (113635833): ribosomal protein S6 kinase alpha-1/2/3/6 [K04373; EC 2.7.11.1]
* rps6ka1 (113640499): ribosomal protein S6 kinase alpha-1/2/3/6 [K04373; EC 2.7.11.1]
* rps6ka2 (113655281): ribosomal protein S6 kinase alpha-1/2/3/6 [K04373; EC 2.7.11.1]
* rps6ka3b (113661413): ribosomal protein S6 kinase alpha-1/2/3/6 [K04373; EC 2.7.11.1]
* rps6ka3a (113663981): ribosomal protein S6 kinase alpha-1/2/3/6 [K04373; EC 2.7.11.1]
* akt2 (113633955): RAC-beta serine/threonine-protein kinase [K04456; EC 2.7.11.1]
* akt3a (113644958): RAC-gamma serine/threonine-protein kinase isoform X1 [K04456; EC 2.7.11.1]
* akt1 (113659555): RAC-alpha serine/threonine-protein kinase [K04456; EC 2.7.11.1]
* akt3b (113663628): RAC-gamma serine/threonine-protein kinase isoform X1 [K04456; EC 2.7.11.1]
* chuk (113636298): inhibitor of nuclear factor kappa-B kinase subunit alpha [K04467; EC 2.7.11.10]
* rhoab (113634850): rho-related GTP-binding protein RhoA-B [K04513]
* 113637004: rho-related GTP-binding protein RhoA-B-like isoform X1 [K04513]
* rhoca (113642944): ras homolog family member Ca [K04513]
* rhoac (113650696): rho-related GTP-binding protein RhoA-C [K04513]
* rhocb (113655778): rho-related GTP-binding protein RhoA-D [K04513]
* rhoaa (113656907): rho-related GTP-binding protein RhoA-A [K04513]
* ins (113650955): insulin [K04526]
* insra (113647079): insulin receptor a isoform X1 [K04527; EC 2.7.10.1]
* insrb (113650213): insulin receptor b [K04527; EC 2.7.10.1]
* 113650019: ribosomal protein S6 kinase beta-2-like [K04688; EC 2.7.11.1]
* rps6kb1b (113658886): ribosomal protein S6 kinase beta-1 [K04688; EC 2.7.11.1]
* igf1ra (113652381): insulin-like growth factor 1a receptor [K05087; EC 2.7.10.1]
* igf1rb (113653192): insulin-like growth factor 1b receptor [K05087; EC 2.7.10.1]
* igf1 (113651580): insulin-like growth factor 1 [K05459]
* pdpk1b (113652089): 3-phosphoinositide-dependent protein kinase 1 isoform X1 [K06276; EC 2.7.11.1]
* pdpk1a (113661748): 3-phosphoinositide-dependent protein kinase 1a [K06276; EC 2.7.11.1]
* 113635221: 4F2 cell-surface antigen heavy chain-like [K06519]
* slc3a2b (113662102): solute carrier family 3 member 2b isoform X1 [K06519]
* prkaa1 (113655142): 5'-AMP-activated protein kinase catalytic subunit alpha-1 isoform X1 [K07198; EC 2.7.11.31]
* prkaa2 (113658709): 5'-AMP-activated protein kinase catalytic subunit alpha-2 isoform X1 [K07198; EC 2.7.11.31]
* mtor (113655886): serine\/threonine-protein kinase mTOR isoform X2 [K07203; EC 2.7.11.1]
* rptor (113656870): regulatory-associated protein of mTOR isoform X1 [K07204]
* eif4ebp1 (113638691): eukaryotic translation initiation factor 4E binding protein 1 [K07205]
* tsc1b (113646434): tuberous sclerosis 1 [K07206]
* tsc1a (113653285): tuberous sclerosis 1 [K07206]
* tsc2 (113663584): tuberous sclerosis 2 [K07207]
* rhebl1 (113643150): Ras homolog enriched in brain [K07208]
* rheb (113644726): Ras homolog enriched in brain [K07208]
* ikbkb (113656040): inhibitor of nuclear factor kappa-B kinase subunit beta isoform X1 [K07209; EC 2.7.11.10]
* stk11 (113645258): serine/threonine-protein kinase 11 [K07298; EC 2.7.11.1]
* kras (113660103): GTPase KRas isoform X1 [K07827]
* zgc:55558 (113641175): GTPase KRas isoform X7 [K07828]
* nras (113645799): GTPase NRas [K07828]
* mlst8 (113637095): target of rapamycin complex subunit lst8 [K08266]
* rictorb (113638621): rapamycin-insensitive companion of mTOR isoform X1 [K08267]
* ulk2 (113661219): serine\/threonine-protein kinase ULK2 isoform X1 [K08269; EC 2.7.11.1]
* 113639893: DNA-damage-inducible transcript 4 [K08270]
* ddit4 (113662592): DNA-damage-inducible transcript 4 [K08270]
* strada (113663534): STE20-related kinase adapter protein alpha [K08271]
* cab39l1 (113636062): calcium binding protein 39 [K08272]
* cab39l (113648761): calcium binding protein 39 [K08272]
* flcn (113643407): folliculin [K09594]
* 113638433: CAP-Gly domain-containing linker protein 1-like isoform X1 [K10421]
* clip1a (113642272): CAP-Gly domain-containing linker protein 1 isoform X1 [K10421]
* telo2 (113644866): telomere length regulation protein TEL2 homolog isoform X1 [K11137]
* sgk2b (113658296): serum/glucocorticoid-regulated kinase 1 [K13302; EC 2.7.11.1]
* sgk1 (113658895): serum/glucocorticoid-regulated kinase 1 [K13302; EC 2.7.11.1]
* si:ch211-195b13.1 (113662830): serum/glucocorticoid-regulated kinase 1 [K13302; EC 2.7.11.1]
* slc7a5 (113656583): large neutral amino acids transporter small subunit 1 [K13780]
* sec13 (113656554): protein SEC13 homolog [K14004]
* seh1l (113653449): nucleoporin SEH1 [K14299]
* slc38a9 (113639321): sodium-coupled neutral amino acid transporter 9 isoform X1 [K14995]
* rnf152 (113640235): E3 ubiquitin-protein ligase rnf152 [K15705; EC 2.3.2.27]
* zgc:123305 (113642882): zgc:123305 isoform X4 [K15728; EC 3.1.3.4]
* lpin1a (113651262): phosphatidate phosphatase LPIN1 isoform X1 [K15728; EC 3.1.3.4]
* lpin2 (113657397): phosphatidate phosphatase LPIN2 isoform X1 [K15728; EC 3.1.3.4]
* 113657473: phosphatidate phosphatase LPIN2 isoform X1 [K15728; EC 3.1.3.4]
* 113658632: phosphatidate phosphatase LPIN1-like isoform X1 [K15728; EC 3.1.3.4]
* irs1 (113642529): insulin receptor substrate 1 [K16172]
* akt1s1 (113663912): uncharacterized protein akt1s1 [K16184]
* rraga (113635966): Ras-related GTP-binding protein A/B [K16185]
* rragca (113644560): Ras-related GTP-binding protein C/D [K16186]
* rragd (113651222): Ras-related GTP-binding protein C/D [K16186]
* rragcb (113660826): Ras-related GTP-binding protein C/D [K16186]
* lamtor5 (113656327): ragulator complex protein LAMTOR5 [K16344]
* stradb (113640707): STE20-related kinase adapter protein beta [K17532]
* prkcba (113640400): classical protein kinase C beta type [K19662; EC 2.7.11.13]
* prkcbb (113659158): classical protein kinase C beta type [K19662; EC 2.7.11.13]
* prkcg (113643727): classical protein kinase C gamma type [K19663; EC 2.7.11.13]
* grb10a (113641272): growth factor receptor-bound protein 10a isoform X3 [K20064]
* grb10b (113663709): growth factor receptor-bound protein 10 isoform X1 [K20064]
* sesn2 (113661636): sestrin 2 [K20394]
* tbc1d7 (113662400): TBC1 domain family member 7 isoform X1 [K20396]
* lamtor1 (113637925): ragulator complex protein LAMTOR1 [K20397]
* lamtor2 (113649700): ragulator complex protein LAMTOR2 [K20398]
* lamtor4 (113645450): ragulator complex protein LAMTOR4 [K20399]
* fnip1 (113638596): folliculin-interacting protein 1 [K20400]
* fnip2 (113660703): folliculin-interacting protein 2 [K20401]
* deptor (113644447): DEP domain-containing mTOR-interacting protein isoform X3 [K20402]
* tti1 (113655228): TELO2-interacting protein 1 homolog [K20403]
* depdc5 (113661802): GATOR complex protein DEPDC5 isoform X1 [K20404]
* nprl2 (113643247): GATOR complex protein NPRL2 isoform X1 [K20405]
* nprl3 (113656767): GATOR complex protein NPRL3 isoform X1 [K20406]
* mios (113649842): GATOR complex protein MIOS [K20407]
* wdr24 (113663712): GATOR complex protein WDR24 isoform X1 [K20408]
* wdr59 (113650743): GATOR complex protein WDR59 isoform X3 [K20409]
* mapkap1 (113656679): target of rapamycin complex 2 subunit MAPKAP1 isoform X1 [K20410]
* prr5a (113635952): proline-rich protein 5a [K20411]
* 113636665: proline-rich protein 5-like [K20411]
* 113645430: proline-rich protein 5-like isoform X1 [K20411]
* prr5l (113653876): proline-rich protein 5-like [K20411]
* ulk1a (113653827): serine\/threonine-protein kinase ULK1a isoform X1 [K21357; EC 2.7.11.1]
* ulk1b (113661753): serine\/threonine-protein kinase ULK1 isoform X1 [K21357; EC 2.7.11.1]
* castor1 (113653371): cytosolic arginine sensor for mTORC1 subunit 1 [K23080]
* castor2 (113663429): cytosolic arginine sensor for mTORC1 subunit 2 [K23081]
